Pseudoalteromonas luteoviolacea S4054

Carbohydrate-active enzymes of this genome, by CAZy family (locus or protein name [GenBank protein]).
Taxonomy ID: 43657
Lineage: cellular organisms; Bacteria; Pseudomonadati; Pseudomonadota; Gammaproteobacteria; Alteromonadales; Pseudoalteromonadaceae; Pseudoalteromonas
Glycoside Hydrolases (GH) in 46 proteins; GlycosylTransferases (GT) in 29 proteins; Polysaccharide Lyases (PL) in 2 proteins; Carbohydrate Esterases (CE) in 3 proteins; Auxiliary Activitys (AA) in 2 proteins; Carbohydrate-Binding Modules (CBM) in 36 proteins

GH3 (2): S4054_24460 [AOT21112.1]; S4054_10035 [AOT20058.1]
GH13 (5): S4054_10055 [AOT17994.1]; S4054_07070 [AOT17446.1]; S4054_10060 [AOT17995.1]; S4054_03070 [AOT16748.1]; S4054_07055 [AOT17443.1]
GH15 (2): S4054_14065 [AOT18746.1]; S4054_07080 [AOT17448.1]
GH18 (1): S4054_09600 [AOT17916.1]
GH18+CBM5 (2): S4054_23040 [AOT20569.1]; S4054_11280 [AOT18225.1]
GH18+CBM5+CBM5 (2): S4054_20945 [AOT20183.1]; S4054_05585 [AOT17173.1]
GH20 (3): S4054_18690 [AOT19557.1]; S4054_19950 [AOT19786.1]; S4054_00910 [AOT16362.1]
GH23 (3): S4054_14470 [AOT18823.1]; S4054_00055 [AOT16216.1]; S4054_04670 [AOT17021.1]
GH23+CBM50+CBM50 (2): S4054_20575 [AOT19893.1]; S4054_18250 [AOT20133.1]
GH23+CBM50+CBM50+CBM50 (1): S4054_17190 [AOT19305.1]
GH24 (4): S4054_12005 [AOT18360.1]; S4054_16610 [AOT19203.1]; S4054_10395 [AOT18056.1]; S4054_09825 (fragment) [AOT17954.1]
GH37 (1): S4054_21500 [AOT20283.1]
GH73 (1): S4054_06120 [AOT17268.1]
GH77 (1): S4054_21980 [AOT20369.1]
GH92 (2): S4054_22900 [AOT20544.1]; S4054_22685 [AOT20502.1]
GH97 (1): S4054_19935 [AOT19784.1]
GH103 (1): S4054_22980 [AOT20558.1]
GH109 (1): S4054_04240 [AOT16954.1]
GH171 (1): S4054_05190 [AOT20004.1]
GHnc (4): S4054_15860 [AOT19063.1]; S4054_16135 [AOT19114.1]; S4054_07095 [AOT17451.1]; S4054_05625 [AOT17180.1]
GT1 (1): S4054_01285 [AOT16430.1]
GT2 (7): S4054_18480 [AOT19516.1]; S4054_18615 [AOT19543.1]; S4054_18640 [AOT19548.1]; S4054_12840 [AOT18517.1]; S4054_17010 [AOT19277.1]; S4054_16965 [AOT19268.1]; S4054_07710 [AOT17564.1]
GT4 (4): S4054_18645 [AOT19549.1]; S4054_18620 [AOT19544.1]; S4054_22850 [AOT20534.1]; S4054_18630 [AOT19546.1]
GT5 (1): S4054_22005 [AOT20374.1]
GT9 (2): S4054_02260 [AOT16601.1]; S4054_04735 [AOT17032.1]
GT19 (1): S4054_06680 (LpxB) [AOT17376.1]
GT25 (1): S4054_22250 [AOT20422.1]
GT26 (1): S4054_16980 [AOT19271.1]
GT28 (1): S4054_18745 (MurG) [AOT19568.1]
GT30 (1): S4054_04710 [AOT19997.1]
GT35 (1): S4054_21995 [AOT20372.1]
GT51 (3): S4054_03135 [AOT19965.1]; S4054_04910 [AOT17065.1]; S4054_01345 [AOT16442.1]
GT113 (1): S4054_22235 [AOT20420.1]
GT119 (2): S4054_18750 [AOT19569.1]; S4054_05630 [AOT17181.1]
GTnc (2): S4054_20870 [AOT20168.1]; S4054_06315 [AOT17306.1]
PL8 (1): S4054_13690 [AOT18674.1]
PL29 (1): S4054_23175 [AOT20595.1]
CE9 (1): S4054_09020 [AOT17806.1]
CE11 (1): S4054_18715 (LpxC) [AOT19562.1]
CEnc (1): S4054_21220 [AOT20231.1]
AA10+CBM5 (1): S4054_23045 [AOT20570.1]
AA10+CBM5+CBM5 (1): S4054_20940 [AOT20182.1]
CBM2 (1): S4054_21090 [AOT20207.1]
CBM2+CBM2 (1): S4054_21095 [AOT20208.1]
CBM5 (8): S4054_19965 [AOT19789.1]; S4054_12560 [AOT18467.1]; S4054_21855 [AOT20349.1]; S4054_12600 [AOT18474.1]; S4054_14400 [AOT18810.1]; S4054_10980 [AOT18168.1]; S4054_15260 [AOT18958.1]; S4054_07210 [AOT17472.1]
CBM5+CBM5 (2): S4054_20950 [AOT20184.1]; S4054_09545 [AOT17906.1]
CBM5+CBM5+CBM32+CBM32 (1): S4054_02360 [AOT16616.1]
CBM5+CBM73+GH18 (1): S4054_15700 [AOT19032.1]
CBM5+GH18+CBM5 (2): S4054_23050 [AOT21096.1]; S4054_20935 [AOT20181.1]
CBM5+GH5 (1): S4054_20400 [AOT19860.1]
CBM13 (1): S4054_22800 [AOT20525.1]
CBM32 (1): S4054_07965 [AOT17609.1]
CBM48+GH13 (2): S4054_21985 [AOT20370.1]; S4054_21990 [AOT20371.1]
CBM50 (4): S4054_25180 [AOT21118.1]; S4054_00100 [AOT16225.1]; S4054_04080 [AOT16927.1]; S4054_04470 [AOT16988.1]